GAB1 signalosome

Organism: Mus musculus
Source: Reactome R-MMU-180292

Inferred computationally, by protein orthology, from the curated human pathway; names of forms and residue numbers follow that pathway's proteins.

References, PMID: 15550174

Part of: Signaling by EGFR

Steps in order:

Step 1. Binding of GRB2 to GAB1
Equation: GAB1 + GRB2-1 => GRB2:GAB1
Takes place in: cytosol
Where:
  GRB2:GAB1 = complex of GAB1, GRB2-1
References, PMID: 12766170, 10913131
Leads to: step 6, step 2
Leads on, in another pathway, to: Binding of PIK3 regulatory alpha subunit to GRB2:GAB1 (in PI-3K cascade:FGFR1)

Step 2. GRB2:GAB1 binds to phosphorylated EGFR
Equation: GRB2:GAB1,GRB2:GAB1:PIP3 [cytosol] + EGF-like ligands:p-6Y EGFR dimer [plasma membrane] => EGF-like ligands:p-6Y-EGFR:GRB2:GAB1 [plasma membrane]
Where:
  GRB2:GAB1,GRB2:GAB1:PIP3 = any of GRB2:GAB1, GRB2:GAB1:PIP3
  GRB2:GAB1:PIP3 = complex of GRB2:GAB1, PIP3
  PIP3 = 1-phosphatidyl-1D-myo-inositol 3,4,5-trisphosphate(7-)
  EGF-like ligands:p-6Y EGFR dimer = complex of 2 p-6Y-EGFR (Egfr), 2 EGF-like ligands
  p-6Y-EGFR (Egfr): with O4'-phospho-L-tyrosine at 1016, O4'-phospho-L-tyrosine at 1069, O4'-phospho-L-tyrosine at 1092, O4'-phospho-L-tyrosine at 1110, O4'-phospho-L-tyrosine at 1172, O4'-phospho-L-tyrosine at 1197
  EGF-like ligands = any of EGF(971-1023), TGFA(40-89), AREG, EPGN(23-154), BTC(32-111), EREG(63-108), Hbegf(63-148)
  EGF-like ligands:p-6Y-EGFR:GRB2:GAB1 = complex of GRB2:GAB1,GRB2:GAB1:PIP3, EGF-like ligands:p-6Y EGFR dimer
References, PMID: 9356464
Follows, from another pathway: EGFR autophosphorylation (in Signaling by EGFR); Phosphorylation of EGFR by SRC kinase (in Signaling by EGFR)
Leads to: step 3

Step 3. GAB1 phosphorylation by EGFR kinase
Equation: EGF-like ligands:p-6Y-EGFR:GRB2:GAB1 [plasma membrane] + 5 ATP [cytosol] => EGF-like ligands:p-6Y-EGFR:GRB2:p-5Y-GAB1 [plasma membrane] + 5 ADP [cytosol]
Catalyst: EGF-like ligands:p-6Y-EGFR:GRB2:GAB1 [plasma membrane], transmembrane receptor protein tyrosine kinase activity (active unit: p-6Y-EGFR (Egfr)) (EC 2.7.10.1)
Where:
  EGF-like ligands:p-6Y-EGFR:GRB2:p-5Y-GAB1 = complex of GRB2:p-5Y-GAB1,GRB2:p-5Y-GAB1:PIP3, EGF-like ligands:p-6Y EGFR dimer
  GRB2:p-5Y-GAB1,GRB2:p-5Y-GAB1:PIP3 = any of GRB2:Phospho-GAB1, GRB2:p-5Y-GAB1:PIP3
  GRB2:Phospho-GAB1 = complex of GRB2-1, phospho-Gab1 {O4'-phospho-L-tyrosine at 627, O4'-phospho-L-tyrosine at 659, O4'-phospho-L-tyrosine at 447, O4'-phospho-L-tyrosine at 472, O4'-phospho-L-tyrosine at 589}
  GRB2:p-5Y-GAB1:PIP3 = complex of PIP3, GRB2:Phospho-GAB1
References, PMID: 9890893, 15231819
Leads to: step 7, step 4

Step 4. PI3K binds to EGF:EGFR:GRB2:GAB1
Equation: EGF-like ligands:p-6Y-EGFR:GRB2:p-5Y-GAB1 [plasma membrane] + PIK3CA:PIK3R1 [cytosol] => EGF-like ligands:p-6Y-EGFR:GRB2:p-5Y-GAB1:PI3K [plasma membrane]
Where:
  PIK3CA:PIK3R1 = complex of PIK3R1, Pik3ca
  EGF-like ligands:p-6Y-EGFR:GRB2:p-5Y-GAB1:PI3K = complex of EGF-like ligands:p-6Y-EGFR:GRB2:p-5Y-GAB1, PIK3CA:PIK3R1
References, PMID: 11606067, 21827948, 10648629, 19805105
Leads to: step 5
Leads on, in another pathway, to: PI3K phosphorylates PIP2 to PIP3 (in PI3K/AKT Signaling)

Step 5. PI3K converts phosphatidylinositol-4,5-bisphosphate (PIP2) to phosphatidylinositol-3,4,5-trisphosphate (PIP3)
Equation: ATP [cytosol] + PIP2 [plasma membrane] => PIP3 [plasma membrane] + ADP [cytosol]
Catalyst: EGF-like ligands:p-6Y-EGFR:GRB2:p-5Y-GAB1:PI3K [plasma membrane], 1-phosphatidylinositol-4,5-bisphosphate 3-kinase activity (active unit: Pik3ca) (EC 2.7.1.153)
Where:
  PIP2 = 1-phosphatidyl-1D-myo-inositol 4,5-bisphosphate(5-)
References, PMID: 10648629
Leads to: step 6

Step 6. GAB1 binds phosphatidylinositol-3,4,5-trisphosphate
Equation: GRB2:GAB1 [cytosol] + PIP3 [plasma membrane] => GRB2:GAB1:PIP3 [plasma membrane]
References, PMID: 10648629
Leads to: step 2

Step 7. Activation of SHP2 through the binding to phospho-Gab1
Equation: EGF-like ligands:p-6Y-EGFR:GRB2:p-5Y-GAB1 [plasma membrane] + PTPN11 [cytosol] => EGF-like ligands:p-6Y-EGFR:GRB2:p-5Y-GAB1:SHP2 [plasma membrane]
Where:
  EGF-like ligands:p-6Y-EGFR:GRB2:p-5Y-GAB1:SHP2 = complex of EGF-like ligands:p-6Y-EGFR:GRB2:p-5Y-GAB1, PTPN11
References, PMID: 14701753, 11323411
Leads to: step 11, step 10, step 8, step 9

Step 8. Dephosphorylation of PAG by SHP2
Equation: H2O [cytosol] + phospho-Pag1 [plasma membrane] => PAG1 [plasma membrane] + Pi [cytosol]
Catalyst: EGF-like ligands:p-6Y-EGFR:GRB2:p-5Y-GAB1:SHP2 [plasma membrane], non-membrane spanning protein tyrosine phosphatase activity (active unit: PTPN11) (EC 3.1.3.48)
Where:
  phospho-Pag1: with O4'-phospho-L-tyrosine at 317
References, PMID: 14967142
Leads to: step 9

Step 9. Sustained activation of SRC kinase by SHP2
Equation: p-Y-PXN:CSK:MyrG,p-Y530-SRC [plasma membrane] + H2O [cytosol] => CSK [plasma membrane] + PXN:MyrG-SRC [plasma membrane] + Pi [cytosol]
Catalyst: EGF-like ligands:p-6Y-EGFR:GRB2:p-5Y-GAB1:SHP2 [plasma membrane], non-membrane spanning protein tyrosine phosphatase activity (active unit: PTPN11) (EC 3.1.3.48)
Where:
  p-Y-PXN:CSK:MyrG,p-Y530-SRC = complex of CSK, phospho-Pxn {O4'-phospho-L-tyrosine}, phospho-MyrG,p-Y530-SRC (Src)
  phospho-MyrG,p-Y530-SRC (Src): with O4'-phospho-L-tyrosine at 530, N-myristoylglycine at 2
  PXN:MyrG-SRC = complex of PXN, MyrG-SRC (Src)
  MyrG-SRC (Src): with N-myristoylglycine at 2
References, PMID: 15574420, 14665621

Step 10. SHP2 dephosphorylates Tyr 992 on EGFR
Equation: EGF-like ligands:p-6Y-EGFR:GRB2:p-5Y-GAB1:SHP2 [plasma membrane] + H2O [cytosol] => EGF-like ligands:p-5Y-EGFR:GRB2:p-5Y-GAB1:SHP2 [plasma membrane] + Pi [cytosol]
Catalyst: EGF-like ligands:p-6Y-EGFR:GRB2:p-5Y-GAB1:SHP2 [plasma membrane], non-membrane spanning protein tyrosine phosphatase activity (active unit: PTPN11) (EC 3.1.3.48)
Where:
  EGF-like ligands:p-5Y-EGFR:GRB2:p-5Y-GAB1:SHP2 = complex of GRB2:p-5Y-GAB1,GRB2:p-5Y-GAB1:PIP3, PTPN11, EGF-like ligands:Phospho-EGFR (-Y1016) dimer
  EGF-like ligands:Phospho-EGFR (-Y1016) dimer = complex of 2 EGF-like ligands:Phospho-EGFR (- Y992)
  EGF-like ligands:Phospho-EGFR (- Y992) = complex of EGF-like ligands, p-4Y-EGFR (Egfr)
  p-4Y-EGFR (Egfr): with O4'-phospho-L-tyrosine at 1092, O4'-phospho-L-tyrosine at 1172, O4'-phospho-L-tyrosine at 1197, O4'-phospho-L-tyrosine at 1110
References, PMID: 14560030

Step 11. Dephosphorylation of Gab1 by SHP2
Equation: EGF-like ligands:p-6Y-EGFR:GRB2:p-5Y-GAB1:SHP2 [plasma membrane] + 3 H2O [cytosol] => EGF-like ligands:p-6Y-EGFR:GRB2:p-Y627,659-GAB1:SHP2 [plasma membrane] + 3 Pi [cytosol]
Catalyst: EGF-like ligands:p-6Y-EGFR:GRB2:p-5Y-GAB1:SHP2 [plasma membrane], non-membrane spanning protein tyrosine phosphatase activity (active unit: PTPN11) (EC 3.1.3.48)
Where:
  EGF-like ligands:p-6Y-EGFR:GRB2:p-Y627,659-GAB1:SHP2 = complex of PTPN11, EGF-like ligands:p-6Y EGFR dimer, GRB2:p-Y627,Y659-GAB1,GRB2:p-Y627,Y659-GAB1:PIP3
  GRB2:p-Y627,Y659-GAB1,GRB2:p-Y627,Y659-GAB1:PIP3 = any of GRB2:Phospho-GAB1(partially dephosphorylated), GRB2:p-GAB1(partially dephosphorylated):PIP3
  GRB2:Phospho-GAB1(partially dephosphorylated) = complex of GRB2-1, phospho-Gab1 {O4'-phospho-L-tyrosine at 627, O4'-phospho-L-tyrosine at 659}
  GRB2:p-GAB1(partially dephosphorylated):PIP3 = complex of PIP3, GRB2:Phospho-GAB1(partially dephosphorylated)
References, PMID: 10734310

Members (17): Areg, Btc, Csk, Egf, Egfr, Epgn, Ereg, Gab1, Grb2, Hbegf, Pag1, Pik3ca, Pik3r1, Ptpn11, Pxn, Src, Tgfa